Organism: Helianthus annuus
Source: MapMan bin assignment (PLAZA 5.0)

Apocytochrome component PetA (12):
HanXRQChr01g0020341, HanXRQChr02g0041581, HanXRQChr02g0044881, HanXRQChr05g0161181, HanXRQChr10g0283571, HanXRQChr10g0284261, HanXRQChr10g0287881, HanXRQChr10g0289281, HanXRQChr10g0318181, HanXRQChr11g0326841, HanXRQChr15g0497521, HanXRQCPg0580051

Apocytochrome b component PetB (6):
HanXRQChr01g0020261, HanXRQChr02g0052541, HanXRQChr04g0127521, HanXRQChr11g0326921, HanXRQChr11g0345241, HanXRQCPg0580141

Rieske iron-sulfur component PetC (3):
HanXRQChr03g0077251, HanXRQChr13g0407301, HanXRQChr15g0494521

Component PetD/IV (14):
HanXRQChr11g0326931, HanXRQChr10g0284351, HanXRQChr10g0318091, HanXRQChr01g0020251, HanXRQChr04g0094331, HanXRQChr11g0345251, HanXRQChr00c0394g0574571, HanXRQChr02g0052671, HanXRQChr00c0557g0575751, HanXRQCPg0580151, HanXRQChr15g0486551, HanXRQChr11g0321061, HanXRQChr02g0052531, HanXRQChr04g0127521

Component PetM/VII (2):
HanXRQChr04g0128391, HanXRQChr16g0506081

Assembly (29):
HanXRQChr00c0495g0575141, HanXRQChr00c0504g0575291, HanXRQChr00c0690g0576751, HanXRQChr00c0718g0576991, HanXRQChr01g0011551, HanXRQChr01g0020081, HanXRQChr01g0020091, HanXRQChr01g0020861, HanXRQChr02g0059701, HanXRQChr03g0073081, HanXRQChr05g0152421, HanXRQChr05g0156471, HanXRQChr06g0182991, HanXRQChr07g0206851, HanXRQChr08g0211991, HanXRQChr08g0212001, HanXRQChr09g0251521, HanXRQChr09g0258531, HanXRQChr09g0267151, HanXRQChr11g0323731, HanXRQChr12g0378471, HanXRQChr12g0381681, HanXRQChr13g0413491, HanXRQChr14g0452451, HanXRQChr15g0486591,
HanXRQChr17g0540771, HanXRQChr17g0550901, HanXRQChr17g0557781, HanXRQCPg0580361

MapMan bin: Photosynthesis > photophosphorylation > cytochrome b6/f complex
Identifier: 1.1.2
Parent bin: Photosynthesis > photophosphorylation
Child terms with annotated genes: Photosynthesis > photophosphorylation > cytochrome b6/f complex > apocytochrome f component PetA (12); Photosynthesis > photophosphorylation > cytochrome b6/f complex > apocytochrome b component PetB (6); Photosynthesis > photophosphorylation > cytochrome b6/f complex > Rieske iron-sulfur component PetC (3); Photosynthesis > photophosphorylation > cytochrome b6/f complex > component PetD/IV (14); Photosynthesis > photophosphorylation > cytochrome b6/f complex > component PetM/VII (2); Photosynthesis > photophosphorylation > cytochrome b6/f complex > assembly (29)
